Organism: Oceanobacillus chungangensis. Proteins placed by automatic annotation (unreviewed entries).

Sub-pathway: IMP from hypoxanthine
Step 1 of 1: hypoxanthine phosphoribosyltransferase (EC 2.4.2.8). Genes: hpt (CWR45_14735, A0A3D8PMZ3)
  GMP + diphosphate = guanine + 5-phospho-alpha-D-ribose 1-diphosphate [RHEA:25424]
  IMP + diphosphate = hypoxanthine + 5-phospho-alpha-D-ribose 1-diphosphate [RHEA:17973]

Pathway: IMP biosynthesis via salvage pathway (purine metabolism) in Oceanobacillus chungangensis.
